L-tyrosine biosynthesis in Cercospora zeae-maydis SCOH1-5

Class: Amino-acid biosynthesis. Proteins placed by automatic annotation (unreviewed entries).

Sub-pathway: (4-hydroxyphenyl)pyruvate from prephenate (NADP(+) route)
Step 1 of 1: prephenate dehydrogenase (NADP(+)) (EC 1.3.1.13). Genes: CERZMDRAFT_44874 (A0A6A6FB00)
  prephenate + NADP(+) = 3-(4-hydroxyphenyl)pyruvate + CO2 + NADPH [RHEA:21640]
